Metabolic network seed_Opt99287_1 of Salmonella typhimurium (strain LT2 / SGSC1412 / ATCC 700720): one group of reactions.

- D-Glycerate:NAD+ 2-oxidoreductase (rxn01011): (R)-glycerate + NAD(+) <=> NADH + H(+) + 3-hydroxypyruvate [cytoplasm]. Genes: peg.1097
- glycerol:NAD+ 2-oxidoreductase (rxn00762): NADH + H(+) + dihydroxyacetone <=> NAD(+) + glycerol [cytoplasm]. Genes: peg.3962 or peg.582 or peg.3408
- Glycolate:NAD+ oxidoreductase (rxn00512): NADH + H(+) + glyoxylate <=> NAD(+) + glycolate [cytoplasm]. Genes: peg.1097
- glycolate:NADP+ oxidoreductase (rxn00324): NADP(+) + glycolate <=> NADPH + H(+) + glyoxylate [cytoplasm]. Genes: peg.1097
- D-Glycerate:NADP+ 2-oxidoreductase (rxn01013): (R)-glycerate + NADP(+) <=> NADPH + H(+) + 3-hydroxypyruvate [cytoplasm]. Genes: peg.1097
- 6-phospho-D-gluconate:NADP+ 2-oxidoreductase (decarboxylating) (rxn01115): NADP(+) + 6-phospho-D-gluconate => NADPH + CO2 + D-ribulose 5-phosphate [cytoplasm]. Genes: peg.2006
- (S)-3-hydroxyacyl-CoA:NAD+ oxidoreductase (rxn04750): 3-oxoadipyl-CoA + NADH + H(+) <=> (3S)-3-hydroxyadipyl-CoA + NAD(+) [cytoplasm]. Genes: peg.2311 or peg.3842
- (R)-Glycerate:NAD+ oxidoreductase (rxn01280): (R)-glycerate + NAD(+) <=> NADH + H(+) + 2-hydroxy-3-oxopropanoate [cytoplasm]. Genes: peg.3137 or peg.504 or peg.2814
- L-homoserine:NADP+ oxidoreductase (rxn01302): NADP(+) + L-homoserine <=> NADPH + H(+) + L-aspartate 4-semialdehyde [cytoplasm]. Genes: peg.2 or peg.3955
- L-Homoserine:NAD+ oxidoreductase (rxn01301): NADH + H(+) + L-aspartate 4-semialdehyde <=> NAD(+) + L-homoserine [cytoplasm]. Genes: peg.2 or peg.3955
- 3-Isopropylmalate:NAD+ oxidoreductase (rxn03062): NADH + (2S)-2-isopropyl-3-oxosuccinate + H(+) <=> NAD(+) + (2R,3S)-3-isopropylmalate [cytoplasm]. Genes: peg.110
- (R)-2,3-Dihydroxy-3-methylbutanoate:NADP+ oxidoreductase (isomerizing) (rxn03068): NADP(+) + (2R)-2,3-dihydroxy-3-methylbutanoate <=> NADPH + 3-hydroxy-3-methyl-2-oxobutanoate + H(+) [cytoplasm]. Genes: peg.3774
- R01652 (rxn01208): (2S)-2-isopropyl-3-oxosuccinate + H(+) => CO2 + 4-methyl-2-oxopentanoate [cytoplasm]
- 4-phospho-D-erythronate:NAD+ 2-oxidoreductase (rxn02939): NADH + (R)-3-hydroxy-2-oxo-4-phosphooxybutanoate + H(+) <=> 4-phospho-D-erythronate + NAD(+) [cytoplasm]. Genes: peg.2293
- 3-Phospho-D-glycerate:NAD+ 2-oxidoreductase (rxn01101): NADH + H(+) + 3-phosphooxypyruvate <=> NAD(+) + (2R)-3-phosphoglycerate [cytoplasm]. Genes: peg.2955
- L-threonine:NAD+ oxidoreductase (rxn01068): (2S)-2-amino-3-oxobutanoate + NADH + H(+) <=> NAD(+) + L-threonine [cytoplasm]. Genes: peg.3584
- Shikimate:NADP+ 3-oxidoreductase (rxn01740): NADP(+) + shikimate <=> NADPH + H(+) + 3-dehydroshikimate [cytoplasm]. Genes: peg.1316 or peg.3282 or peg.3732
- (S)-Ureidoglycolate:NAD+ oxidoreductase (rxn02102): N-carbamoyl-2-oxoglycine + NADH + H(+) <=> NAD(+) + (S)-ureidoglycolate [cytoplasm]. Genes: peg.513
- oxalosuccinate carboxy-lyase (2-oxoglutarate-forming) (rxn00199): (S)-oxalosuccinate + H(+) => 2-oxoglutarate + CO2 [cytoplasm]. Genes: peg.1199
- (R)-Glycerate:NADP+ oxidoreductase (rxn01281): (R)-glycerate + NADP(+) <=> NADPH + H(+) + 2-hydroxy-3-oxopropanoate [cytoplasm]. Genes: peg.3137 or peg.504 or peg.2814
- Propane-1,2-diol:NAD+ oxidoreductase (rxn01615): NADH + (S)-lactaldehyde + H(+) <=> propane-1,2-diol + NAD(+) [cytoplasm]. Genes: peg.2869
- 3-Dehydro-L-gulonate:NADP+ 2-oxidoreductase (rxn01912): 2,3-dioxo-L-gulonate + NADPH + H(+) <=> NADP(+) + 3-dehydro-L-gulonate [cytoplasm]. Genes: peg.3544
- (S)-Ureidoglycolate:NADP+ oxidoreductase (rxn02103): N-carbamoyl-2-oxoglycine + NADPH + H(+) <=> NADP(+) + (S)-ureidoglycolate [cytoplasm]. Genes: peg.513
- NAD-dependent threonine 4-phosphate dehydrogenase (rxn03951): NADH + (2S)-2-amino-3-oxo-4-(phosphonatooxy)butanoate(3-) + 2 H(+) <=> NAD(+) + 4-(phosphooxy)-L-threonine [cytoplasm]. Genes: peg.90 or peg.161
- R07406 (rxn05116): (2S)-2-amino-3-oxo-4-(phosphonatooxy)butanoate(3-) + 2 H(+) => 3-amino-2-oxopropyl phosphate + CO2 [cytoplasm]
- 4-methyl-3-oxo-hexanoyl-ACP:NADP+ oxidoreductase (rxn05360): 4-methyl-3-hydroxy-hexanoyl-ACP + NADP(+) <=> 4-methyl-3-oxo-hexanoyl-ACP + NADPH [cytoplasm]. Genes: peg.1156
- 6-methyl-3-oxo-octanoyl-ACP:NADP+ oxidoreductase (rxn05364): 6-methyl-3-hydroxy-octanoyl-ACP + NADP(+) <=> 6-methyl-3-oxo-octanoyl-ACP + NADPH [cytoplasm]. Genes: peg.1156
- 8-methyl-3-oxo-decanoyl-ACP:NADP+ oxidoreductase (rxn05368): 8-methyl-3-hydroxy-decanoyl-ACP + NADP(+) <=> 8-methyl-3-oxo-decanoyl-ACP + NADPH [cytoplasm]. Genes: peg.1156
- 10-methyl-3-oxo-dodecanoyl-ACP:NADP+ oxidoreductase (rxn05372): NADP(+) + 10-methyl-3-hydroxy-dodecanoyl-ACP <=> NADPH + 10-methyl-3-oxo-dodecanoyl-ACP [cytoplasm]. Genes: peg.1156
- 12-methyl-3-oxo-tetra-decanoyl-ACP:NADP+ oxidoreductase (rxn05376): NADP(+) + 12-methyl-3-hydroxy-tetra-decanoyl-ACP <=> NADPH + 12-methyl-3-oxo-tetra-decanoyl-ACP [cytoplasm]. Genes: peg.1156
- 14-methyl-3-oxo-hexa-decanoyl-ACP:NADP+ oxidoreductase (rxn05380): NADP(+) + 14-methyl-3-hydroxy-hexa-decanoyl-ACP <=> NADPH + 14-methyl-3-oxo-hexa-decanoyl-ACP [cytoplasm]. Genes: peg.1156
- 5-methyl-3-oxo-hexanoyl-ACP:NADP+ oxidoreductase (rxn05385): 5-methyl-3-hydroxy-hexanoyl-ACP + NADP(+) <=> 5-methyl-3-oxo-hexanoyl-ACP + NADPH [cytoplasm]. Genes: peg.1156
- 7-methyl-3-oxo-octanoyl-ACP:NADP+ oxidoreductase (rxn05389): 7-methyl-3-hydroxy-octanoyl-ACP + NADP(+) <=> 7-methyl-3-oxo-octanoyl-ACP + NADPH [cytoplasm]. Genes: peg.1156
- 9-methyl-3-oxo-decanoyl-ACP:NADP+ oxidoreductase (rxn05393): 9-methyl-3-hydroxy-decanoyl-ACP + NADP(+) <=> 9-methyl-3-oxo-decanoyl-ACP + NADPH [cytoplasm]. Genes: peg.1156
- 11-methyl-3-oxo-dodecanoyl-ACP:NADP+ oxidoreductase (rxn05397): NADP(+) + 11-methyl-3-hydroxy-dodecanoyl-ACP <=> NADPH + 11-methyl-3-oxo-dodecanoyl-ACP [cytoplasm]. Genes: peg.1156
- 13-methyl-3-oxo-tetra-decanoyl-ACP:NADP+ oxidoreductase (rxn05401): NADP(+) + 13-methyl-3-hydroxy-tetra-decanoyl-ACP <=> NADPH + 13-methyl-3-oxo-tetra-decanoyl-ACP [cytoplasm]. Genes: peg.1156
- 15-methyl-3-oxo-hexa-decanoyl-ACP:NADP+ oxidoreductase (rxn05405): NADP(+) + 15-methyl-3-hydroxy-hexa-decanoyl-ACP <=> NADPH + 15-methyl-3-oxo-hexa-decanoyl-ACP [cytoplasm]. Genes: peg.1156
- 4-methyl-3-oxo-pentanoyl-ACP:NADP+ oxidoreductase (rxn05410): 4-methyl-3-hydroxy-pentanoyl-ACP + NADP(+) <=> 4-methyl-3-oxo-pentanoyl-ACP + NADPH [cytoplasm]. Genes: peg.1156
- 6-methyl-3-oxo-heptanoyl-ACP:NADP+ oxidoreductase (rxn05414): 6-methyl-3-hydroxy-heptanoyl-ACP + NADP(+) <=> 6-methyl-3-oxo-heptanoyl-ACP + NADPH [cytoplasm]. Genes: peg.1156
- 8-methyl-3-oxo-nonanoyl-ACP:NADP+ oxidoreductase (rxn05418): 8-methyl-3-hydroxy-nonanoyl-ACP + NADP(+) <=> 8-methyl-3-oxo-nonanoyl-ACP + NADPH [cytoplasm]. Genes: peg.1156
- 10-methyl-3-oxo-undecanoyl-ACP:NADP+ oxidoreductase (rxn05422): NADP(+) + 10-methyl-3-hydroxy-undecanoyl-ACP <=> NADPH + 10-methyl-3-oxo-undecanoyl-ACP [cytoplasm]. Genes: peg.1156
- 12-methyl-3-oxo-tridecanoyl-ACP:NADP+ oxidoreductase (rxn05426): NADP(+) + 12-methyl-3-hydroxy-tridecanoyl-ACP <=> NADPH + 12-methyl-3-oxo-tridecanoyl-ACP [cytoplasm]. Genes: peg.1156
- 14-methyl-3-oxo-pentadecanoyl-ACP:NADP+ oxidoreductase (rxn05430): NADP(+) + 14-methyl-3-hydroxy-pentadecanoyl-ACP <=> NADPH + 14-methyl-3-oxo-pentadecanoyl-ACP [cytoplasm]. Genes: peg.1156
- 3-Hydroxyoctodecanoyl-ACP:NADP+ oxidoreductase (rxn05461): 3-Hydroxyoctodecanoyl-ACP + NADP(+) <=> 3-Oxooctodecanoyl-ACP + NADPH [cytoplasm]. Genes: peg.1156
- Galactitol-1-phosphate:NAD oxidoreductase (rxn03856): D-tagatofuranose 6-phosphate + NADH + H(+) <=> galactitol 1-phosphate + NAD(+) [cytoplasm]. Genes: peg.3150
- 3-Hydroxy-2-methylpropanoate:NAD+ oxidoreductase (rxn01480): NADH + H(+) + 2-methyl-3-oxopropanoate <=> 3-hydroxy-2-methylpropanoate + NAD(+) [cytoplasm]. Genes: peg.2311 or peg.3842
- D-Mannonate:NAD+ 5-oxidoreductase (rxn01775): NADH + beta-D-fructuronic acid <=> D-mannonate + NAD(+) [cytoplasm]. Genes: peg.3027
- dTDP-6-deoxy-L-mannose:NADP+ 4-oxidoreductase (rxn02003): dTDP-4-dehydro-beta-L-rhamnose + NADPH + H(+) <=> dTDP-beta-L-rhamnose + NADP(+) [cytoplasm]. Genes: peg.2021
- L-histidinal:NAD+ oxidoreductase (rxn00863): L-histidine + NADH + 2 H(+) <=> NAD(+) + L-histidinal + H2O [cytoplasm]. Genes: peg.1997
- L-Histidinol:NAD+ oxidoreductase (rxn02159): L-histidinol + NAD(+) <=> NADH + H(+) + L-histidinal [cytoplasm]. Genes: peg.1997
- (S)-Lactate:ferricytochrome-c 2-oxidoreductase (rxn00145): (S)-lactate + 2 Cytochrome c3 <=> pyruvate + 2 Cytochrome c2 [cytoplasm]. Genes: peg.3570
- (R)-Lactate:ferricytochrome-c 2-oxidoreductase (rxn00146): (R)-lactate + 2 Cytochrome c3 <=> pyruvate + 2 Cytochrome c2 [cytoplasm]. Genes: peg.2093
- acyl-CoA dehydrogenase (decanoyl-CoA) (rxn10012): NADH + (2E)-decenoyl-CoA + H(+) => decanoyl-CoA + NAD(+) [cytoplasm]. Genes: peg.299
- 1-Deoxy-D-xylulose-5-phosphate isomeroreductase (rxn03958): NADP(+) + 2-C-methyl-D-erythritol 4-phosphate <=> NADPH + H(+) + 1-deoxy-D-xylulose 5-phosphate [cytoplasm]. Genes: peg.218
- 2,3-Dihydroxy-3-methylbutanoate:NADP+ oxidoreductase (isomerizing) (rxn02186): (2S)-2-acetolactate + NADPH + H(+) <=> NADP(+) + (2R)-2,3-dihydroxy-3-methylbutanoate [cytoplasm]. Genes: peg.3774
- (S)-hydroxyhexanoyl-CoA:NAD+ oxidoreductase (rxn03249): 3-oxohexanoyl-CoA + NADH + H(+) <=> (3S)-hydroxyhexanoyl-CoA + NAD(+) [cytoplasm]. Genes: peg.2311 or peg.3842
- (S)-3-hydroxydodecanoyl-CoA:NAD+ oxidoreductase (rxn03242): NADH + 3-oxododecanoyl-CoA + H(+) <=> (3S)-3-hydroxydodecanoyl-CoA + NAD(+) [cytoplasm]. Genes: peg.2311 or peg.3842
- (S)-3-Hydroxytetradecanoyl-CoA:NAD+ oxidoreductase (rxn06777): 3-oxotetradecanoyl-CoA + NADH + H(+) <=> (3S)-hydroxytetradecanoyl-CoA + NAD(+) [cytoplasm]. Genes: peg.2311 or peg.3842
- (2S,3S)-3-hydroxy-2-methylbutanoyl-CoA:NAD+ oxidoreductase (rxn02933): 2-methyl-3-oxobutanoyl-CoA + NADH + H(+) <=> (2S,3S)-3-hydroxy-2-methylbutanoyl-CoA + NAD(+) [cytoplasm]. Genes: peg.2311 or peg.3842
- IMP:NAD+ oxidoreductase (rxn00834): IMP + NAD(+) + H2O <=> XMP + NADH + H(+) [cytoplasm]. Genes: peg.2425
- (R)-2,3-Dihydroxy-3-methylpentanoate:NADP+ oxidoreductase (isomerizing) (rxn03435): (R)-3-hydroxy-3-methyl-2-oxopentanoate + NADPH + H(+) <=> (2R,3R)-2,3-dihydroxy-3-methylpentanoate + NADP(+) [cytoplasm]. Genes: peg.3774
- 2-Acetolactate methylmutase (rxn02187): (2S)-2-acetolactate <=> 3-hydroxy-3-methyl-2-oxobutanoate [cytoplasm]. Genes: peg.3774
- (S)-3-Hydroxybutanoyl-CoA:NAD+ oxidoreductase (rxn01451): acetoacetyl-CoA + NADH + H(+) <=> (3S)-3-hydroxybutanoyl-CoA + NAD(+) [cytoplasm]. Genes: peg.2311 or peg.3842
- beta-D-Glucose-6-phosphate:NADP+ 1-oxoreductase (rxn01975): 6-phospho-D-glucono-1,5-lactone + NADPH + H(+) <=> beta-D-glucose 6-phosphate + NADP(+) [cytoplasm]. Genes: peg.1826
- Isocitrate:NADP+ oxidoreductase (rxn01387): (S)-oxalosuccinate + NADPH + H(+) <=> NADP(+) + isocitrate(3-) [cytoplasm]. Genes: peg.1199
- sorbitol-6-phosphate 2-dehydrogenase (rxn03886): beta-D-fructose 6-phosphate + NADH + H(+) <=> D-sorbitol 6-phosphate + NAD(+) [cytoplasm]. Genes: peg.2733
- GDP-L-fucose:NADP+ 4-oxidoreductase (3,5-epimerizing) (rxn03962): GDP-4-dehydro-alpha-D-rhamnose + NADPH + H(+) <=> GDP-L-fucose + NADP(+) [cytoplasm]. Genes: peg.2033
- (S)-2-Aceto-2-hydroxybutanoate:NADP+ oxidoreductase (isomerizing) (rxn03436): (R)-3-hydroxy-3-methyl-2-oxopentanoate <=> (S)-2-ethyl-2-hydroxy-3-oxobutanoate [cytoplasm]. Genes: peg.3774
- (S)-3-Hydroxyhexadecanoyl-CoA:NAD+ oxidoreductase (rxn03239): 3-oxohexadecanoyl-CoA + NADH + H(+) <=> (3S)-hydroxyhexadecanoyl-CoA + NAD(+) [cytoplasm]. Genes: peg.2311 or peg.3842
- sn-Glycerol-3-phosphate:(acceptor) 2-oxidoreductase (rxn00616): FADH2 + 2 H(+) + dihydroxyacetone phosphate <=> FAD + sn-glycerol 3-phosphate [cytoplasm]. Genes: (peg.2207 and peg.2208 and peg.2209) or peg.3405
- L-Idonate:NAD oxidoreductase (rxn03953): NADH + 5-dehydro-D-gluconate + H(+) <=> L-idonate + NAD(+) [cytoplasm]. Genes: peg.4312
- L-idonate:NADP oxidoreductase (rxn03954): L-idonate + NADP(+) <=> NADPH + 5-dehydro-D-gluconate + H(+) [cytoplasm]. Genes: peg.4312
- D-Gluconate:NADP+ 5-oxidoreductase (rxn01278): D-gluconate + NADP(+) <=> NADPH + 5-dehydro-D-gluconate + H(+) [cytoplasm]. Genes: peg.4311
- (R)-Lactate:NAD+ oxidoreductase (rxn00500): NADH + H(+) + pyruvate <=> NAD(+) + (R)-lactate [cytoplasm]. Genes: peg.1594
- DLACTDEHYDROGFAD-RXN.c.metaexp.CPD-9956_UBIQUINONE-8 (rxn08783): ubiquinol-8 + pyruvate <=> ubiquinone-8 + (R)-lactate [cytoplasm]. Genes: peg.2093
- lactate oxidation (rxn08792): ubiquinol-8 + pyruvate <=> ubiquinone-8 + (S)-lactate [cytoplasm]. Genes: peg.3570
- L-Lactate dehydrogenase (menaquinone) (rxn08793): menaquinone-8 + (S)-lactate => menaquinol-8 + pyruvate [cytoplasm]. Genes: peg.3570
- (S)-malate:NAD+ oxidoreductase (decarboxylating) (rxn00159): (S)-malate + NAD(+) => NADH + CO2 + pyruvate [cytoplasm]. Genes: peg.1515
- (S)-malate:NAD+ oxidoreductase (rxn00248): NADH + H(+) + oxaloacetate <=> (S)-malate + NAD(+) [cytoplasm]. Genes: peg.3245
- (S)-Malate:NADP+ oxidoreductase(oxaloacetate-decarboxylating) (rxn00161): (S)-malate + NADP(+) => NADPH + CO2 + pyruvate [cytoplasm]. Genes: peg.2388
- Propane-1,2-diol:NAD+ 1-oxidoreductase (rxn01879): propane-1,2-diol + NADP(+) <=> NADPH + (S)-lactaldehyde + H(+) [cytoplasm]. Genes: peg.1977
- D-gluconate:NADP+ 2-oxidoreductase (rxn01277): D-gluconate + NADP(+) <=> 2-dehydro-D-gluconate + NADPH + H(+) [cytoplasm]. Genes: peg.1097 or peg.3523
- myo-Inositol:NAD+ 2-oxidoreductase (rxn00879): scyllo-inosose + NADH + H(+) <=> myo-inositol + NAD(+) [cytoplasm]. Genes: peg.4262
- (S)-hydroxyoctanoyl-CoA:NAD+ oxidoreductase (rxn03246): 3-oxooctanoyl-CoA + NADH + H(+) <=> (3S)-hydroxyoctanoyl-CoA + NAD(+) [cytoplasm]. Genes: peg.2311 or peg.3842
- UDP-glucose:NAD+ 6-oxidoreductase (rxn00211): UDP-alpha-D-glucuronate + 2 NADH + 3 H(+) <=> UDP-alpha-D-glucose + 2 NAD(+) + H2O [cytoplasm]. Genes: peg.2005
- 5-carboxymethyl-2-hydroxymuconic-semialdehyde:NAD+ oxidoreductase (rxn03055): NADH + 5-oxopent-3-ene-1,2,5-tricarboxylic acid <=> 5-Carboxymethyl-2-hydroxymuconic semialdehyde + NAD(+) + H(+) + H2O [cytoplasm]. Genes: peg.1068
- (S)-hydroxydecanoyl-CoA:NAD+ oxidoreductase (rxn03244): 3-oxodecanoyl-CoA + NADH + H(+) <=> (3S)-hydroxydecanoyl-CoA + NAD(+) [cytoplasm]. Genes: peg.2311 or peg.3842
- D-Mannitol-1-phosphate:NAD+ 5-oxidoreductase (rxn00546): beta-D-fructose 6-phosphate + NADH + H(+) <=> D-mannitol 1-phosphate + NAD(+) [cytoplasm]. Genes: peg.3562
- D-glucose-6-phosphate:NADP+ 1-oxidoreductase (rxn00604): 6-phospho-D-glucono-1,5-lactone + NADPH + H(+) <=> D-glucose 6-phosphate + NADP(+) [cytoplasm]. Genes: peg.1826
- 5-amino-6-(5-phosphoribitylamino)uracil:NADP+ 1'-oxidoreductase (rxn02474): 5-Amino-6--5-phosphoribitylaminouracil + NADP(+) <=> 5-Amino-6--5-phosphoribosylaminouracil + NADPH + H(+) [cytoplasm]. Genes: peg.401
- sn-Glycerol-3-phosphate:NAD+ 2-oxidoreductase (rxn00611): NADH + H(+) + dihydroxyacetone phosphate <=> NAD(+) + sn-glycerol 3-phosphate [cytoplasm]. Genes: peg.3576
- sn-glycerol 3-phosphate:ubiquinone-8 oxidoreductase (rxn08556): ubiquinone-8 + sn-glycerol 3-phosphate => ubiquinol-8 + dihydroxyacetone phosphate [cytoplasm]. Genes: (peg.2207 and peg.2208 and peg.2209) or peg.3405
- glycerol-3-phosphate dehydrogenase (menaquinone-8) (rxn08557): menaquinone-8 + sn-glycerol 3-phosphate => menaquinol-8 + dihydroxyacetone phosphate [cytoplasm]. Genes: (peg.2207 and peg.2208 and peg.2209) or peg.3405
- Glycerol:NAD+ oxidoreductase (rxn00763): NADH + D-glyceraldehyde + H(+) <=> NAD(+) + glycerol [cytoplasm]. Genes: peg.1693
- ethanol:NAD+ oxidoreductase (rxn00543): ethanol + NAD(+) <=> NADH + H(+) + acetaldehyde [cytoplasm]. Genes: peg.1693
- R03758 (rxn02666): (2S)-2-amino-3-oxobutanoate + H(+) => aminoacetone + CO2 [cytoplasm]
- 3-Dehydro-L-gulonate:NAD+ 2-oxidoreductase (rxn01911): 2,3-dioxo-L-gulonate + NADH + H(+) <=> NAD(+) + 3-dehydro-L-gulonate [cytoplasm]. Genes: peg.3544
- (R)-Pantoate:NADP+ 2-oxidoreductase (rxn01790): NADP(+) + (R)-pantoate <=> NADPH + H(+) + 2-dehydropantoate [cytoplasm]. Genes: peg.419 or peg.2487 or peg.3774
- sn-Glycerol-3-phosphate:NADP+ 2-oxidoreductase (rxn00612): NADP(+) + sn-glycerol 3-phosphate <=> NADPH + H(+) + dihydroxyacetone phosphate [cytoplasm]. Genes: peg.3576
- anaerobic glycerol-3-phosphate dehydrogenase (rxn08558): sn-glycerol 3-phosphate + 2-demethylmenaquinone-8 => 2-demethylmenaquinol-8 + dihydroxyacetone phosphate [cytoplasm]. Genes: (peg.2207 and peg.2208 and peg.2209) or peg.3405

Group: Oxidoreductases: acting on the CH-OH group of donors (EC 1.1)
